Pathway: Ubiquinone and other terpenoid-quinone biosynthesis - Actinomyces lilanjuaniae
KEGG pathway alil00130
Organism: Actinomyces lilanjuaniae (Prokaryotes > Bacteria > Actinomycetota > Actinomyces)
Derived from the reference map by orthology, which does not show that the pathway is active here.
Only part of this genome's gene assignments is listed here.
Class: Metabolism > Metabolism of cofactors and vitamins

Reactions:
2-Succinylbenzoate => 2-Succinylbenzoyl-CoA. ATP + 2-Succinylbenzoate + CoA <=> AMP + Diphosphate + 2-Succinylbenzoyl-CoA (R04030, EC 6.2.1.26). Catalysed by o-succinylbenzoate---CoA ligase: D5R93_10430.
